L-methionine biosynthesis via salvage pathway in Azospirillum palustre

Class: Amino-acid biosynthesis. Proteins placed by automatic annotation (unreviewed entries).

Sub-pathway: S-methyl-5-thio-alpha-D-ribose 1-phosphate from S-methyl-5'-thioadenosine (phosphorylase route)
Step 1 of 1: S-methyl-5'-thioadenosine phosphorylase (EC 2.4.2.28). Genes: mtnP (CRT60_26820, A0A2B8B467)
  S-methyl-5'-thioadenosine + phosphate = 5-(methylsulfanyl)-alpha-D-ribose 1-phosphate + adenine [RHEA:11852]

Sub-pathway: L-methionine from S-methyl-5-thio-alpha-D-ribose 1-phosphate
Step 1 of 6: S-methyl-5-thioribose-1-phosphate isomerase (EC 5.3.1.23). Genes: mtnA (CRT60_22780, A0A2B8AV04)
  5-(methylsulfanyl)-alpha-D-ribose 1-phosphate = 5-(methylsulfanyl)-D-ribulose 1-phosphate [RHEA:19989]
  5-deoxy-alpha-D-ribose 1-phosphate = 5-deoxy-D-ribulose 1-phosphate [RHEA:61296]
Step 5 of 6: acireductone dioxygenase (Ni(2+)-requiring) (EC 1.13.11.53); acireductone dioxygenase (Fe(2+)-requiring) (EC 1.13.11.54). Genes: mtnD (CRT60_28395, A0A2B8B931)
  1,2-dihydroxy-5-(methylsulfanyl)pent-1-en-3-one + O2 = 3-(methylsulfanyl)propanoate + CO + formate + 2 H(+) [RHEA:14161]
  1,2-dihydroxy-5-(methylsulfanyl)pent-1-en-3-one + O2 = 4-methylsulfanyl-2-oxobutanoate + formate + 2 H(+) [RHEA:24504]
